A KEGG organism pathway
Organism: Corynebacterium aquilae (Prokaryotes > Bacteria > Actinomycetota > Corynebacterium)
Genes are placed on KEGG's reference pathway by orthology. The organism may not use every step.

Reaction sequence 1 (genes listed for only part of it):
Step 1: Uroporphyrinogen III => Precorrin 2. 2 S-Adenosyl-L-methionine + Uroporphyrinogen III <=> 2 S-Adenosyl-L-homocysteine + Precorrin 2 (R03194, EC 2.1.1.107). Catalysed by uroporphyrinogen III methyltransferase / synthase: CAQU_01405.
Step 2: Precorrin 2 => Precorrin 3A. S-Adenosyl-L-methionine + Precorrin 2 <=> S-Adenosyl-L-homocysteine + Precorrin 3A + H+ (R03948, EC 2.1.1.130). Catalysed by precorrin-2 C20-methyltransferase / precorrin-3B C17-methyltransferase: CAQU_06275.
Step 3: Precorrin 3A => Precorrin 3B. Reaction R05217. No gene is listed for this step.
Step 4: Precorrin 3B => Precorrin 4. S-Adenosyl-L-methionine + Precorrin 3B <=> S-Adenosyl-L-homocysteine + Precorrin 4 (R05180, EC 2.1.1.131). Catalysed by precorrin-2 C20-methyltransferase / precorrin-3B C17-methyltransferase: CAQU_06275.
Step 5: Precorrin 4 => Precorrin 5. S-Adenosyl-L-methionine + Precorrin 4 <=> S-Adenosyl-L-homocysteine + Precorrin 5 (R05181, EC 2.1.1.133). Catalysed by precorrin-4/cobalt-precorrin-4 C11-methyltransferase: CAQU_06290.
Step 6: Precorrin 5 => Precorrin 6X. Precorrin 6X + Acetate + S-Adenosyl-L-homocysteine <=> Precorrin 5 + S-Adenosyl-L-methionine + H2O (R05219, EC 2.1.1.152). Catalysed by precorrin-6A synthase: CAQU_00675.
Step 7: Precorrin 6X => Precorrin 6Y. Precorrin 6Y + NADP+ <=> Precorrin 6X + NADPH + H+ (R05150, EC 1.3.1.54). Catalysed by precorrin-6A/cobalt-precorrin-6A reductase: CAQU_06285.
Step 8: Precorrin 6Y => Precorrin 8X. 2 S-Adenosyl-L-methionine + Precorrin 6Y <=> 2 S-Adenosyl-L-homocysteine + Precorrin 8X + CO2 (R05149, EC 2.1.1.132). Catalysed by precorrin-6B C5,15-methyltransferase / cobalt-precorrin-6B C5,C15-methyltransferase: CAQU_06295.
Step 9: Precorrin 8X <=> Hydrogenobyrinate (R05177, EC 5.4.99.61). Catalysed by precorrin-8X/cobalt-precorrin-8 methylmutase: cobH (CAQU_06270).
Step 10: Hydrogenobyrinate => Hydrogenobyrinate a,c diamide. Hydrogenobyrinate + 2 L-Glutamine + 2 ATP + 2 H2O <=> Hydrogenobyrinate a,c diamide + 2 Orthophosphate + 2 L-Glutamate + 2 ADP (R05224, EC 6.3.5.9). Catalysed by cobyrinic acid a,c-diamide synthase: CAQU_07735.
Step 11: Hydrogenobyrinate a,c diamide => Cob(II)yrinate a,c diamide. Hydrogenobyrinate a,c diamide + Cobalt ion + ATP + H2O <=> Cob(II)yrinate a,c diamide + Orthophosphate + ADP + H+ (R05227, EC 6.6.1.2). Catalysed by cobaltochelatase CobN: cobN (CAQU_06260).

Reaction sequence 2 (genes listed for only part of it):
Step 1: Cob(II)yrinate a,c diamide => Adenosyl cobyrinate a,c diamide. 2 ATP + 2 Cob(II)yrinate a,c diamide + [Reduced NADPH---hemoprotein reductase] <=> 2 Triphosphate + 2 Adenosyl cobyrinate a,c diamide + [Oxidized NADPH---hemoprotein reductase] (R12184, EC 2.5.1.17). Catalysed by cob(I)alamin adenosyltransferase: CAQU_10270; cob(I)alamin adenosyltransferase: CAQU_07740.
Step 2: Adenosyl cobyrinate a,c diamide => Adenosyl cobyrinate hexaamide. Reaction R05225. No gene is listed for this step.
Step 3: Adenosyl cobyrinate hexaamide => Adenosyl cobinamide. ATP + Adenosyl cobyrinate hexaamide + (R)-1-Aminopropan-2-ol <=> ADP + Orthophosphate + Adenosyl cobinamide (R07302, EC 6.3.1.10). Catalysed by adenosylcobinamide-phosphate synthase: CAQU_08825.
Step 4: Adenosyl cobinamide => Adenosyl cobinamide phosphate. Adenosyl cobinamide + ATP <=> Adenosyl cobinamide phosphate + ADP (R05221, EC 2.7.1.156). Catalysed by adenosylcobinamide kinase / adenosylcobinamide-phosphate guanylyltransferase: CAQU_08655. Alternatively: Adenosyl cobinamide + GTP <=> Adenosyl cobinamide phosphate + GDP (R06558, EC 2.7.1.156). Catalysed by adenosylcobinamide kinase / adenosylcobinamide-phosphate guanylyltransferase: CAQU_08655.
- Alternative to steps 3-4: Adenosyl cobyrinate hexaamide => Adenosyl cobinamide phosphate. Adenosyl cobyrinate hexaamide + D-1-Aminopropan-2-ol O-phosphate + ATP <=> Adenosyl cobinamide phosphate + ADP + Orthophosphate (R06529, EC 6.3.1.10). Catalysed by adenosylcobinamide-phosphate synthase: CAQU_08825.
Step 5: Adenosyl cobinamide phosphate => Adenosine-GDP-cobinamide. Adenosyl cobinamide phosphate + GTP <=> Adenosine-GDP-cobinamide + Diphosphate (R05222, EC 2.7.7.62). Catalysed by adenosylcobinamide kinase / adenosylcobinamide-phosphate guanylyltransferase: CAQU_08655.
Step 6: New starting compound: Dimethylbenzimidazole => N1-(5-Phospho-alpha-D-ribosyl)-5,6-dimethylbenzimidazole. Nicotinate D-ribonucleotide + Dimethylbenzimidazole <=> Nicotinate + N1-(5-Phospho-alpha-D-ribosyl)-5,6-dimethylbenzimidazole + H+ (R04148, EC 2.4.2.21). Catalysed by nicotinate-nucleotide--dimethylbenzimidazole phosphoribosyltransferase: CAQU_08660.
Step 7: N1-(5-Phospho-alpha-D-ribosyl)-5,6-dimethylbenzimidazole => alpha-Ribazole. N1-(5-Phospho-alpha-D-ribosyl)-5,6-dimethylbenzimidazole + H2O <=> alpha-Ribazole + Orthophosphate (R04594, EC 3.1.3.73). Catalysed by ribonuclease H / adenosylcobalamin/alpha-ribazole phosphatase: CAQU_08790.
Step 8: Adenosine-GDP-cobinamide + alpha-Ribazole => Cobamide coenzyme. Cobamide coenzyme + GMP <=> Adenosine-GDP-cobinamide + alpha-Ribazole (R05223, EC 2.7.8.26). Catalysed by adenosylcobinamide-GDP ribazoletransferase: CAQU_08665.

Reaction sequence 3 (genes listed for only part of it):
Step 1: L-Glutamate => L-Glutamyl-tRNA(Glu). tRNA(Glu) + L-Glutamate + ATP <=> L-Glutamyl-tRNA(Glu) + Diphosphate + AMP (R05578, EC 6.1.1.17). Catalysed by glutamyl-tRNA synthetase: CAQU_00605, CAQU_05590.
Step 2: L-Glutamyl-tRNA(Glu) => (S)-4-Amino-5-oxopentanoate. Reaction R04109. No gene is listed for this step.
Step 3: (S)-4-Amino-5-oxopentanoate => 5-Aminolevulinate. 5-Aminolevulinate <=> (S)-4-Amino-5-oxopentanoate (R02272, EC 5.4.3.8). Catalysed by glutamate-1-semialdehyde 2,1-aminomutase: CAQU_01430.
Step 4: 5-Aminolevulinate => Porphobilinogen. 2 5-Aminolevulinate <=> Porphobilinogen + 2 H2O (R00036, EC 4.2.1.24). Catalysed by porphobilinogen synthase: CAQU_01410.
Step 5: Porphobilinogen => Hydroxymethylbilane. 4 Porphobilinogen + H2O <=> Hydroxymethylbilane + 4 Ammonia (R00084, EC 2.5.1.61). Catalysed by hydroxymethylbilane synthase: CAQU_01400.
Step 6: Hydroxymethylbilane => Uroporphyrinogen III. Hydroxymethylbilane <=> Uroporphyrinogen III + H2O (R03165, EC 4.2.1.75). Catalysed by uroporphyrinogen III methyltransferase / synthase: CAQU_01405.
Step 7: Uroporphyrinogen III => Coproporphyrinogen III. Uroporphyrinogen III <=> Coproporphyrinogen III + 4 CO2 (R03197, EC 4.1.1.37). Catalysed by uroporphyrinogen decarboxylase: CAQU_01420.
Step 8: Coproporphyrinogen III => Protoporphyrinogen IX. Reaction R03220 or R06895. No gene is listed for this step.
Step 9: Protoporphyrinogen IX => Protoporphyrin. Protoporphyrinogen IX + 3 Oxygen <=> Protoporphyrin + 3 Hydrogen peroxide (R03222, EC 1.3.3.4). Catalysed by protoporphyrinogen/coproporphyrinogen III oxidase: CAQU_01425.
Step 10: Protoporphyrin => Heme. Protoporphyrin + Fe2+ <=> Heme + 2 H+ (R00310, EC 4.98.1.1). Catalysed by protoporphyrin/coproporphyrin ferrochelatase: CAQU_06535.

Reaction sequence 4 (genes listed for only part of it):
Step 1: L-Glutamyl-tRNA(Glu) => (S)-4-Amino-5-oxopentanoate. Reaction R04109. No gene is listed for this step.
Step 2: (S)-4-Amino-5-oxopentanoate => 5-Aminolevulinate. Reaction R02272 (CAQU_01430), as in step 3 of reaction sequence 3.
Step 3: 5-Aminolevulinate => Porphobilinogen. Reaction R00036 (CAQU_01410), as in step 4 of reaction sequence 3.
Step 4: Porphobilinogen => Hydroxymethylbilane. Reaction R00084 (CAQU_01400), as in step 5 of reaction sequence 3.
Step 5: Hydroxymethylbilane => Uroporphyrinogen III. Reaction R03165 (CAQU_01405), as in step 6 of reaction sequence 3.
Step 6: Uroporphyrinogen III => Coproporphyrinogen III. Reaction R03197 (CAQU_01420), as in step 7 of reaction sequence 3.
Step 7: Coproporphyrinogen III => Coproporphyrin III. Coproporphyrinogen III + 3 Oxygen <=> Coproporphyrin III + 3 Hydrogen peroxide (R04178, EC 1.3.3.15). Catalysed by protoporphyrinogen/coproporphyrinogen III oxidase: CAQU_01425.
Step 8: Coproporphyrin III => Fe-coproporphyrin III. Fe-coproporphyrin III + 2 H+ <=> Coproporphyrin III + Fe2+ (R11329, EC 4.99.1.9). Catalysed by protoporphyrin/coproporphyrin ferrochelatase: CAQU_06535.
Step 9: Fe-coproporphyrin III => Heme. Fe-coproporphyrin III + 2 Hydrogen peroxide <=> Heme + 2 CO2 + 4 H2O (R11522, EC 1.3.98.5). Catalysed by hydrogen peroxide-dependent heme synthase: CAQU_07200.

Further reactions:
- Cobalt-sirohydrochlorin => Cobalt-factor III. Cobalt-sirohydrochlorin + S-Adenosyl-L-methionine <=> Cobalt-factor III + S-Adenosyl-L-homocysteine (R05808, EC 2.1.1.151). Catalysed by precorrin-2 C20-methyltransferase / precorrin-3B C17-methyltransferase: CAQU_06275.
- Cobalt-precorrin 4 => Cobalt-precorrin 5A. Cobalt-precorrin 4 + S-Adenosyl-L-methionine <=> Cobalt-precorrin 5A + S-Adenosyl-L-homocysteine (R05810, EC 2.1.1.271). Catalysed by precorrin-4/cobalt-precorrin-4 C11-methyltransferase: CAQU_06290.
- Cobalt-precorrin 6 => Cobalt-dihydro-precorrin 6. Cobalt-precorrin 6 + NADH + H+ <=> Cobalt-dihydro-precorrin 6 + NAD+ (R05812, EC 1.3.1.106). Catalysed by precorrin-6A/cobalt-precorrin-6A reductase: CAQU_06285.
- Cobalt-dihydro-precorrin 6 => Cobalt-precorrin 7. Cobalt-dihydro-precorrin 6 + S-Adenosyl-L-methionine <=> Cobalt-precorrin 7 + S-Adenosyl-L-homocysteine + CO2 (R07774, EC 2.1.1.196). Catalysed by precorrin-6B C5,15-methyltransferase / cobalt-precorrin-6B C5,C15-methyltransferase: CAQU_06295.
- Cobalt-precorrin 7 => Cobalt-precorrin 8. Cobalt-precorrin 7 + S-Adenosyl-L-methionine <=> Cobalt-precorrin 8 + S-Adenosyl-L-homocysteine (R07775, EC 2.1.1.289). Catalysed by precorrin-6B C5,15-methyltransferase / cobalt-precorrin-6B C5,C15-methyltransferase: CAQU_06295.
- Cobalt-precorrin 8 <=> Cobyrinate (R05814, EC 5.4.99.60). Catalysed by precorrin-8X/cobalt-precorrin-8 methylmutase: cobH.
- Cobyrinate => Cob(II)yrinate a,c diamide. Cobyrinate + 2 L-Glutamine + 2 ATP + 2 H2O <=> Cob(II)yrinate a,c diamide + 2 L-Glutamate + 2 ADP + 2 Orthophosphate (R05815, EC 6.3.5.11). Catalysed by cobyrinic acid a,c-diamide synthase: CAQU_07735.
- Cob(I)yrinate a,c diamide => Adenosyl cobyrinate a,c diamide. Cob(I)yrinate a,c diamide + ATP <=> Adenosyl cobyrinate a,c diamide + Triphosphate (R05220, EC 2.5.1.17). Catalysed by cob(I)alamin adenosyltransferase: CAQU_10270; cob(I)alamin adenosyltransferase: CAQU_07740.
- Uroporphyrinogen I => Coproporphyrinogen I. Uroporphyrinogen I <=> Coproporphyrinogen I + 4 CO2 (R04972, EC 4.1.1.37). Catalysed by uroporphyrinogen decarboxylase: CAQU_01420.
- Protoporphyrin => Magnesium protoporphyrin. ATP + Protoporphyrin + Magnesium cation + H2O <=> ADP + Orthophosphate + Magnesium protoporphyrin + 2 H+ (R03877, EC 6.6.1.1). Catalysed by magnesium chelatase subunit I: CAQU_07755.
- Heme => Heme O. Heme + H2O + trans,trans-Farnesyl diphosphate <=> Heme O + Diphosphate (R07411, EC 2.5.1.141). Catalysed by heme o synthase: CAQU_06695.
- Heme => Biliverdin + Fe2+. Heme + 6 Reduced ferredoxin + 3 Oxygen + 6 H+ <=> Biliverdin + Fe2+ + CO + 6 Oxidized ferredoxin + 3 H2O (R11579, EC 1.14.15.20). Catalysed by heme oxygenase (biliverdin-producing, ferredoxin): CAQU_08755.
- Cob(I)alamin => Cobamide coenzyme. ATP + Cob(I)alamin <=> Triphosphate + Cobamide coenzyme (R01492, EC 2.5.1.17). Catalysed by cob(I)alamin adenosyltransferase: CAQU_10270; cob(I)alamin adenosyltransferase: CAQU_07740.
- Cobinamide => Adenosyl cobinamide. ATP + Cobinamide <=> Triphosphate + Adenosyl cobinamide (R07268, EC 2.5.1.17). Catalysed by cob(I)alamin adenosyltransferase: CAQU_10270; cob(I)alamin adenosyltransferase: CAQU_07740.

This pathway is Porphyrin metabolism - Corynebacterium aquilae.
KEGG pathway caqu00860
Class: Metabolism > Metabolism of cofactors and vitamins

Porphyrins are a group of chemical compounds with the backbone ring structure consisting of four linked pyrrole units. Metal complexes of porphyrins, as well as those of corrinoids with the one-carbon shorter ring structure, play important biological roles. They include iron-containing heme, magnesium-containing chlorophyll, nickel-containing coenzyme F430 and cobalt-containing cobamide (such as vitamin B12 coenzyme) as shown in this map.
